S-Adenosyl-L-Methionine Cycle (SMP0501924)

Organism: Bradyrhizobium japonicum USDA 6
Category: Metabolite Pathway / Metabolic
Propagated by homology from SMP0002092

Description
The S-adenosyl-L-methionine cycle starts with S-adenosyl-L-methionine reacting with (a demethylated methyl donor ) dimethylglycine resulting in the release of a hydrogen ion, a betain (a methylated methyl donor) and a S-adenosyl-L-homocysteine. The s-adenosyl-L-homocysteine reacts with a water molecule through a S-adenosylhomocysteine nucleosidase resulting in the release of a adenine and a ribosyl-L-homocysteine. This compound in turn reacts with a s-ribosylhomocysteine lyase resulting in the release of a l-homocysteine and a autoinducer 2. The L-homocysteine reacts with a N5-methyl-tetrahydropteroyl tri-L-glutamate through a methionine synthase resulting in the release of a tetrahydropteroyl tri-L-glutamate and a methione. The methionine in turn reacts with a water molecule and ATP molecule through a methionine adenosyltransferase resulting in the release of a diphosphate, a phosphate and a s-adenosyl-L-methionine.

Compounds and other labels in the diagram
5-Methyltetrahydrofolic acid; Adenine; autoinducer 2; Dimethylglycine; Homocysteine; L-Methionine; S-Adenosylhomocysteine; S-Adenosylmethionine;  S-ribosyl-L-homocysteine; Tetrahydrofolic acid